Glycerophospholipid metabolism in Salisediminibacterium halotolerans

Class: Membrane lipid metabolism. Proteins placed by automatic annotation (unreviewed entries).

Member: glycerol-3-phosphate dehydrogenase [NAD(P)(+)] (EC 1.1.1.94); glycerol-3-phosphate dehydrogenase (NAD(+)) (EC 1.1.1.8). Genes: gpsA (SAMN05444126_10178, A0A1H9P429)
  sn-glycerol 3-phosphate + NAD(+) = dihydroxyacetone phosphate + NADH + H(+) [RHEA:11092]
  sn-glycerol 3-phosphate + NADP(+) = dihydroxyacetone phosphate + NADPH + H(+) [RHEA:11096]
Member: heptaprenylglyceryl phosphate synthase (EC 2.5.1.n9). Genes: pcrB (SAMN05444126_12421, A0A1H9VWD7)
  sn-glycerol 1-phosphate + all-trans-heptaprenyl diphosphate = 3-heptaprenyl-sn-glycero-1-phosphate + diphosphate [RHEA:33495]
